# External stimuli response > gravity > sensing and signalling > regulatory protein factor (RLD)

Organism: Arabidopsis thaliana
Source: MapMan bin assignment (MapMan store resource 532)

Genes assigned to this bin (2):
- AT5G42140 (Regulator of chromosome condensation (RCC1) family with FYVE zinc finger domain-containing protein)
- PRAF1 (Regulator of chromosome condensation (RCC1) family with FYVE zinc finger domain-containing protein)

Identifier: 26.3.1.3
Parent bin: External stimuli response > gravity > sensing and signalling
